Cell wall organisation > hemicellulose
Tripterygium wilfordii, MapMan bin assignment (PLAZA 5.0)

Identifier: 21.2
Parent bin: Cell wall organisation
Child terms with annotated genes: Cell wall organisation > hemicellulose > xyloglucan (40); Cell wall organisation > hemicellulose > xylan (52); Cell wall organisation > hemicellulose > heteromannan (27); Cell wall organisation > hemicellulose > arabinogalactan (20)

Cell wall organisation > hemicellulose > xyloglucan (40):
TWI53G0083, TWI81G0904, TWI59G1171, TWI31G1158, TWI79G1486, TWI75G1172, TWI18G1151, TWI74G1018, TWI63G0231, TWI75G0562, TWI18G0960, TWI39G0915, TWI23G0286, TWI81G0653, TWI36G0623, TWI18G0673, TWI63G0974, TWI56G1412, TWI53G0887, TWI73G0675, TWI38G1578, TWI12G1448, TWI63G0158, TWI79G1106, TWI74G1066,
TWI56G0123, TWI75G0341, TWI18G0544, TWI12G0635, TWI79G1744, TWI56G0243, TWI75G1730, TWI75G1477, TWI79G0092, TWI12G1037, TWI09G1574, TWI15G1129, TWI73G0389, TWI56G0735, TWI31G1004

Cell wall organisation > hemicellulose > xylan (52):
- TWI34G1173
- TWI09G0410
- TWI18G0611
- TWI09G0710
- TWI38G2178
- TWI79G0880
- TWI36G0335
- TWI09G1091
- TWI09G0697
- TWI36G1479
- TWI75G0893
- TWI77G0799
- TWI56G0131
- TWI09G1650
- TWI31G0771
- TWI74G0244
- TWI73G0103
- TWI75G0042
- TWI73G0563
- TWI79G1056
- TWI09G0799
- TWI53G1059
- TWI23G0642
- TWI09G1495
- TWI12G1197
- TWI53G0740
- TWI79G1471
- TWI73G0794
- TWI77G0743
- TWI09G1090
- TWI14G0392
- TWI09G0772
- TWI34G0162
- TWI18G0403
- TWI23G1325
- TWI36G1085
- TWI79G1294
- TWI36G0692
- TWI09G1454
- TWI09G0615
- TWI56G0265
- TWI12G0074
- TWI75G0556
- TWI77G0410
- TWI14G1138
- TWI39G1188
- TWI75G1577
- TWI56G0350
- TWI39G0031
- TWI74G0734
- TWI56G0511
- TWI36G0832

Cell wall organisation > hemicellulose > heteromannan (27):
- TWI12G0897
- TWI12G1381
- TWI15G0419
- TWI18G1347
- TWI23G0555
- TWI31G0424
- TWI32G0613
- TWI34G0958
- TWI36G0086
- TWI36G1327
- TWI39G0485
- TWI39G0915
- TWI53G1889
- TWI59G0336
- TWI59G0914
- TWI59G1267
- TWI59G1444
- TWI60G0896
- TWI63G1308
- TWI73G1229
- TWI73G1294
- TWI74G1576
- TWI75G0196
- TWI75G0544
- TWI75G1329
- TWI75G1812
- TWI81G1029

Cell wall organisation > hemicellulose > arabinogalactan (20):
- TWI31G0358
- TWI53G1798
- TWI36G0662
- TWI12G0200
- TWI75G1212
- TWI36G1250
- TWI34G0056
- TWI38G0186
- TWI38G1000
- TWI38G2312
- TWI53G1432
- TWI53G1635
- TWI38G2309
- TWI60G0868
- TWI56G0145
- TWI81G0729
- TWI38G2322
- TWI75G1058
- TWI56G0591
- TWI12G0676
